Organism: Allostella humosa. Proteins placed by automatic annotation (unreviewed entries).

Member: UDP-glucose 4-epimerase (EC 5.1.3.2). Genes: EDC65_0068 (A0A3N1MKG1)
  UDP-alpha-D-glucose = UDP-alpha-D-galactose [RHEA:22168]

Pathway: galactose metabolism (carbohydrate metabolism) in Allostella humosa.
